Organism: Lentibacillus halodurans. Proteins placed by automatic annotation (unreviewed entries).

Member: cytochrome-c oxidase (EC 7.1.1.9). Genes: SAMN04488072_10926 (A0A1I0Z2G7)
  4 Fe(II)-[cytochrome c] + O2 + 8 H(+)(in) = 4 Fe(III)-[cytochrome c] + 2 H2O + 4 H(+)(out) [RHEA:11436]
Member: cytochrome-c oxidase (EC 7.1.1.9). Genes: SAMN04488072_11059 (A0A1I0Z8Y4)
  4 Fe(II)-[cytochrome c] + O2 + 8 H(+)(in) = 4 Fe(III)-[cytochrome c] + 2 H2O + 4 H(+)(out) [RHEA:11436]
  2 a quinol + O2 = 2 a quinone + 2 H2O [RHEA:55376]

Pathway: oxidative phosphorylation (energy metabolism) in Lentibacillus halodurans.
